Chromatin organisation > post-translational histone modification > histone lysine methylation > COMPASS histone trimethylation complex > component ASH2
Magnolia biondii, MapMan bin assignment (PLAZA 5.0)

Identifier: 12.3.3.1.1
Parent bin: Chromatin organisation > post-translational histone modification > histone lysine methylation > COMPASS histone trimethylation complex

Genes assigned to this bin (2):
- MBI17_g23181_MAGBIO
- MBI19_g09239_MAGBIO
